Organism: Mus musculus (translated from human by orthology)
Evidence: text mining, prediction, high-throughput screens or automatic expansion of pathway diagrams; not curated as such by hand

Text-mined or predicted regulation:
1. Transcription factors without a cited paper, each regulates transcription of [this gene product]: Ctcf [ARACNe-GTEx, PAZAR, DoRothEA confidence D]; E2f1, Esr1, Ets1, Foxa1, Gata2, Gata3, Tfap2c [PAZAR, DoRothEA confidence D]; Foxp2, Mbd2, Snai2, Znf263 [ReMap, DoRothEA confidence D]; Tp63 [HOCOMOCO, ReMap, DoRothEA confidence C]

Target: Camsap1
Identifier: A0A0A0MQE5